# RNA processing > mRNA silencing > transacting siRNA pathway > DRB4-DRB7.1 dsRNA-binding regulator complex > component DRB7

Organism: Hordeum vulgare
Source: MapMan bin assignment (PLAZA 5.0)

Genes assigned to this bin (1):
- Horvu_MOREX_2H01G533300

Identifier: 16.9.1.4.2
Parent bin: RNA processing > mRNA silencing > transacting siRNA pathway > DRB4-DRB7.1 dsRNA-binding regulator complex
